# Ribosome biogenesis in eukaryotes - Brugia malayi (filaria)
KEGG pathway bmy03008
Organism: Brugia malayi (filaria) (Eukaryotes > Animals > other Ecdysozoa > Nematodes)
Projected from a reference pathway through KEGG orthologs, so not all of it need apply to this organism.
Only part of this genome's gene assignments is listed here.
Class: Genetic Information Processing > Translation

Ribosomes are the cellular factories responsible for making proteins. In eukaryotes, ribosome biogenesis involves the production and correct assembly of four rRNAs and about 80 ribosomal proteins. It requires hundreds of factors not present in the mature particle. In the absence of these proteins, ribosome biogenesis is stalled and cell growth is terminated even under optimal growth conditions. The primary pre-rRNA transcript is assembled into the 90S pre-ribosome, which contains both 40S and 60S assembly factors. Within this complex, the pre-rRNA is cleaved. pre-60S ribosomes are subjected to several sequential processing steps in the nucleoplasm involving numerous assembly intermediates before it is exported to the cytoplasm and matured into the 60S ribosomal subunit. The pre-40S ribosome is matured to the small ribosomal subunit in the cytoplasm by cleavage.

Genes:
* Bm1985 (BM_BM1985): ribonuclease P/MRP protein subunit POP1 [K01164; EC 3.1.26.5]
* Bm15510 (BM_BM15510): small subunit 18S ribosomal RNA [K01979]
* Bm15515 (BM_BM15515): small subunit 18S ribosomal RNA [K01979]
* Bm15525 (BM_BM15525): small subunit 18S ribosomal RNA [K01979]
* Bm15565 (BM_BM15565): small subunit 18S ribosomal RNA [K01979]
* Bm16201 (BM_BM16201): small subunit 18S ribosomal RNA [K01979]
* Bm15539 (BM_BM15539): large subunit 5S ribosomal RNA [K01981]
* Bma-kin-3 (BM_BM1705): Uncharacterized protein [K03097; EC 2.7.11.1]
* Bma-kin-10 (BM_BM5488): Uncharacterized protein [K03115]
* Bma-eif-6 (BM_BM14025): translation initiation factor 6 [K03264]
* Bm296 (BM_BM296): ribonuclease P/MRP protein subunit POP5 [K03537; EC 3.1.26.5]
* Bm2213 (BM_BM2213): ribonuclease P protein subunit POP4 [K03538; EC 3.1.26.5]
* Bm14772 (BM_BM14772): ribonuclease P/MRP protein subunit RPP1 [K03539; EC 3.1.26.5]
* Bma-drsh-1 (BM_BM3621): ribonuclease III [K03685; EC 3.1.26.3]
* Bma-nog-1.1 (BM_BM17930): nucleolar GTP-binding protein [K06943]
* Bma-nog-1.2 (BM_BM5633): nucleolar GTP-binding protein [K06943]
* Bma-riok-2 (BM_BM7248): RIO kinase 2 [K07179; EC 2.7.11.1]
* Bm13959 (BM_BM13959): 60S ribosomal export protein NMD3 [K07562]
* Bma-ran-1 (BM_BM4731): GTP-binding nuclear protein Ran [K07936]
* Bm7627 (BM_BM7627): RNA 3'-terminal phosphate cyclase-like protein [K11108]
* Bm6988 (BM_BM6988): H/ACA ribonucleoprotein complex subunit 1 [K11128]
* Bm14022 (BM_BM14022): H/ACA ribonucleoprotein complex subunit 2 [K11129]
* Bma-nola-3.1 (BM_BM14083): H/ACA ribonucleoprotein complex subunit 3 [K11130]
* Bm8359 (BM_BM8359): H/ACA ribonucleoprotein complex subunit 4 [K11131; EC 5.4.99.-]
* Bm6803 (BM_BM6803): RNA-binding protein NOB1 [K11883]
* Bma-xrn-2 (BM_BM7704): 5'-3' exoribonuclease 2 [K12619; EC 3.1.13.-]
* Bm14055 (BM_BM14055): Uncharacterized protein [K12845]
* Bm2062 (BM_BM2062): oligoribonuclease [K13288; EC 3.1.-.-]
* Bm2230 (BM_BM2230): nuclear RNA export factor [K14284]
* Bma-nxt-1 (BM_BM7039): NTF2-related export protein 1/2 [K14285]
* Bma-xpo-1 (BM_BM7542): exportin-1 [K14290]
* BM_BM15534: small nuclear RNA Bm15534 [K14483]
* Bma-nath-10 (BM_BM13933): N-acetyltransferase 10 [K14521; EC 2.3.1.-]
* Bm9863 (BM_BM9863): ribonucleases P/MRP protein subunit RPP25 [K14525; EC 3.1.26.5]
* Bm6950 (BM_BM6950): ribonuclease P/MRP protein subunit RPP20 [K14527; EC 3.1.26.5]
* Bm4979 (BM_BM4979): ribosome assembly protein 1 [K14536; EC 3.6.5.-]
* Bma-ngp-1 (BM_BM5829): nuclear GTP-binding protein [K14537]
* Bma-nst-1 (BM_BM18125): nuclear GTP-binding protein [K14538]
* Bm2917 (BM_BM2917): large subunit GTPase 1 [K14539; EC 3.6.1.-]
* Bma-nol-6 (BM_BM6735): U3 small nucleolar RNA-associated protein 22 [K14544]
* Bm7388 (BM_BM7388): ribosomal RNA-processing protein 7 [K14545]
* Bm4827 (BM_BM4827): U3 small nucleolar RNA-associated protein 4 [K14548]
* Bm6338 (BM_BM6338): U3 small nucleolar RNA-associated protein 15 [K14549]
* Bma-toe-1 (BM_BM7471): U3 small nucleolar RNA-associated protein 10 [K14550]
* Bm4224 (BM_BM4224): Uncharacterized protein [K14552]
* Bm1733 (BM_BM1733): U3 small nucleolar RNA-associated protein 18 [K14553]
* Bm13865 (BM_BM13865): U3 small nucleolar RNA-associated protein 21 [K14554]
* Bm6750 (BM_BM6750): U3 small nucleolar RNA-associated protein 13 [K14555]
* Bm3356 (BM_BM3356): U3 small nucleolar RNA-associated protein 12 [K14556]
* Bm18012 (BM_BM18012): U3 small nucleolar RNA-associated protein 6 [K14557]
* Bm9476 (BM_BM9476): U3 small nucleolar RNA-associated protein 6 [K14557]
* Bm13691 (BM_BM13691): periodic tryptophan protein 2 [K14558]
* Bm18189 (BM_BM18189): U3 small nucleolar ribonucleoprotein protein IMP3 [K14560]
* Bm13982 (BM_BM13982): U3 small nucleolar ribonucleoprotein protein IMP4 [K14561]
* Bma-fib-1 (BM_BM13874): rRNA 2'-O-methyltransferase fibrillarin [K14563; EC 2.1.1.-]
* Bma-nol-56 (BM_BM4869): nucleolar protein 56 [K14564]
* Bma-nol-58 (BM_BM13955): nucleolar protein 58 [K14565]
* Bm3707 (BM_BM3707): U3 small nucleolar RNA-associated protein 24 [K14566]
* Bm3645 (BM_BM3645): U3 small nucleolar RNA-associated protein 14 [K14567]
* Bm6449 (BM_BM6449): rRNA small subunit pseudouridine methyltransferase Nep1 [K14568; EC 2.1.1.260]
* Bm6947 (BM_BM6947): ribosome biogenesis protein BMS1 [K14569]
* Bm1961 (BM_BM1961): RNA exonuclease [K14570; EC 3.1.-.-]
* Bma-mac-1 (BM_BM6645): ribosome biogenesis ATPase [K14571]
* Bma-sbds-1 (BM_BM6213): ribosome maturation protein SDO1 [K14574]
* Bm11432 (BM_BM11432): Hypothetical UPF0101 protein E02H1.6 in chromosome II, putative [K18532; EC 2.7.4.3]
